MapMan bin: RNA processing > organelle machinery > pre-mRNA splicing > plastidial RNA splicing
Species: Sorghum bicolor
Database: MapMan bin assignment (PLAZA 5.0)
Identifier: 16.11.4.1
Parent bin: RNA processing > organelle machinery > pre-mRNA splicing
Child terms with annotated genes: RNA processing > organelle machinery > pre-mRNA splicing > plastidial RNA splicing > group-II intron splicing (13); RNA processing > organelle machinery > pre-mRNA splicing > plastidial RNA splicing > splicing factor (CFM2) (1); RNA processing > organelle machinery > pre-mRNA splicing > plastidial RNA splicing > splicing factor (CFM3) (1); RNA processing > organelle machinery > pre-mRNA splicing > plastidial RNA splicing > splicing factor (OTP51) (1); RNA processing > organelle machinery > pre-mRNA splicing > plastidial RNA splicing > splicing factor (HPE1) (1)

RNA processing > organelle machinery > pre-mRNA splicing > plastidial RNA splicing > group-II intron splicing (13):
LOC8084103, LOC8061362, LOC8075739, LOC8060570, LOC8075295, LOC8082418, LOC8064000, LOC8068054, LOC8074619, LOC8069883, LOC8076879, LOC8061102, LOC110436660

RNA processing > organelle machinery > pre-mRNA splicing > plastidial RNA splicing > splicing factor (CFM2) (1):
- LOC8057493 (CRM-domain containing factor CFM2, chloroplastic)

RNA processing > organelle machinery > pre-mRNA splicing > plastidial RNA splicing > splicing factor (CFM3) (1):
LOC8071989

RNA processing > organelle machinery > pre-mRNA splicing > plastidial RNA splicing > splicing factor (OTP51) (1):
- LOC8073870 (pentatricopeptide repeat-containing protein OTP51, chloroplastic)

RNA processing > organelle machinery > pre-mRNA splicing > plastidial RNA splicing > splicing factor (HPE1) (1):
LOC8077632
